Niacin, NAD and NADP biosynthesis in Theobroma cacao

Organism: Theobroma cacao. PlantSEED functional roles with their genes and reactions; genes were assigned by protein similarity to curated Arabidopsis enzymes.

NADH pyrophosphatase (EC 3.6.1.22)
  genes: Thecc1EG038031t1
  H2O + NAD => AMP + 2 H+ + Nicotinamide ribonucleotide
NUDIX hydrolase, NAD diphosphatase (EC 3.6.1.22)
  genes: Thecc1EG002417t1, Thecc1EG030441t1, Thecc1EG030439t1, Thecc1EG030640t1
  H2O + NAD => AMP + 2 H+ + Nicotinamide ribonucleotide
Nicotinamide-nucleotide adenylyltransferase (EC 2.7.7.1), eukaryotic PNAT family
  genes: Thecc1EG030635t1
  ATP + H+ + Nicotinamide ribonucleotide <=> NAD + PPi
  ATP + H+ + Nicotinate ribonucleotide <=> PPi + Deamido-NAD
NAD kinase (EC 2.7.1.23)
  genes: Thecc1EG035207t1, Thecc1EG040748t1
  ATP + NAD <=> NADP + ADP + H+
NADH kinase (EC 2.7.1.86)
  genes: Thecc1EG040748t1, Thecc1EG032114t1
  ATP + NADH <=> NADPH + ADP + H+
Pyridoxamine 5'-phosphate oxidase (EC 1.4.3.5)
  genes: Thecc1EG034462t1
  O2 + Pyridoxine phosphate => Pyridoxal phosphate + H2O2
  H2O + O2 + Pyridoxamine phosphate => NH3 + Pyridoxal phosphate + H2O2
L-aspartate oxidase (EC 1.4.3.16)
  genes: Thecc1EG016883t1
  O2 + L-Aspartate => H2O2 + Iminoaspartate
Quinolinate synthetase (EC 2.5.1.72)
  genes: Thecc1EG014491t1
  Glycerone-phosphate + Iminoaspartate => 2 H2O + Phosphate + H+ + Quinolinate
Quinolinate phosphoribosyltransferase [decarboxylating] (EC 2.4.2.19)
  genes: Thecc1EG010844t1
  CO2 + PPi + Nicotinate ribonucleotide <=> 2 H+ + PRPP + Quinolinate
Nicotinate phosphoribosyltransferase (EC 2.4.2.11)
  genes: Thecc1EG000648t1
  H+ + Niacin + D-ribulose-1-P <=> Phosphate + Nicotinate D-ribonucleoside
  PPi + Nicotinate ribonucleotide <=> H+ + PRPP + Niacin
5'-nucleotidase (EC 3.1.3.5)
  genes: Thecc1EG044373t1, Thecc1EG020615t1, Thecc1EG020614t2, Thecc1EG037637t1, Thecc1EG029062t1
  H2O + Nicotinamide ribonucleotide <=> Phosphate + N-Ribosylnicotinamide
  H2O + CMP => Phosphate + Cytidine
  H2O + UMP => Phosphate + Uridine
NADH dehydrogenase [ubiquinone] 1 alpha subcomplex subunit 1
  genes: Thecc1EG019652t1
  NADH [inside] + 5 H+ [inside] + Ubiquinone-8 [inside] => NAD [inside] + 4 H+ [outside] + Ubiquinol-8 [inside]
NADH dehydrogenase [ubiquinone] 1 alpha subcomplex subunit 12
  genes: Thecc1EG041145t2
  NADH [inside] + 5 H+ [inside] + Ubiquinone-8 [inside] => NAD [inside] + 4 H+ [outside] + Ubiquinol-8 [inside]
NADH dehydrogenase [ubiquinone] 1 alpha subcomplex subunit 13
  genes: Thecc1EG020440t1
  NADH [inside] + 5 H+ [inside] + Ubiquinone-8 [inside] => NAD [inside] + 4 H+ [outside] + Ubiquinol-8 [inside]
NADH dehydrogenase [ubiquinone] 1 alpha subcomplex subunit 2
  genes: Thecc1EG041111t1
  NADH [inside] + 5 H+ [inside] + Ubiquinone-8 [inside] => NAD [inside] + 4 H+ [outside] + Ubiquinol-8 [inside]
NADH dehydrogenase [ubiquinone] 1 alpha subcomplex subunit 5
  genes: Thecc1EG015272t1
  NADH [inside] + 5 H+ [inside] + Ubiquinone-8 [inside] => NAD [inside] + 4 H+ [outside] + Ubiquinol-8 [inside]
NADH dehydrogenase [ubiquinone] 1 alpha subcomplex subunit 6
  genes: Thecc1EG045026t1
  NADH [inside] + 5 H+ [inside] + Ubiquinone-8 [inside] => NAD [inside] + 4 H+ [outside] + Ubiquinol-8 [inside]
NADH dehydrogenase [ubiquinone] 1 alpha subcomplex subunit 8
  genes: Thecc1EG021104t1
  NADH [inside] + 5 H+ [inside] + Ubiquinone-8 [inside] => NAD [inside] + 4 H+ [outside] + Ubiquinol-8 [inside]
NADH dehydrogenase [ubiquinone] 1 alpha subcomplex subunit 9
  genes: Thecc1EG003894t4
  NADH [inside] + 5 H+ [inside] + Ubiquinone-8 [inside] => NAD [inside] + 4 H+ [outside] + Ubiquinol-8 [inside]
NADH dehydrogenase [ubiquinone] 1 beta subcomplex subunit 10
  genes: Thecc1EG012334t1
  NADH [inside] + 5 H+ [inside] + Ubiquinone-8 [inside] => NAD [inside] + 4 H+ [outside] + Ubiquinol-8 [inside]
NADH dehydrogenase [ubiquinone] 1 beta subcomplex subunit 2
  genes: Thecc1EG034349t1
  NADH [inside] + 5 H+ [inside] + Ubiquinone-8 [inside] => NAD [inside] + 4 H+ [outside] + Ubiquinol-8 [inside]
NADH dehydrogenase [ubiquinone] 1 beta subcomplex subunit 3
  genes: Thecc1EG027149t1
  NADH [inside] + 5 H+ [inside] + Ubiquinone-8 [inside] => NAD [inside] + 4 H+ [outside] + Ubiquinol-8 [inside]
NADH dehydrogenase [ubiquinone] 1 beta subcomplex subunit 7
  genes: Thecc1EG011170t2
  NADH [inside] + 5 H+ [inside] + Ubiquinone-8 [inside] => NAD [inside] + 4 H+ [outside] + Ubiquinol-8 [inside]
NADH dehydrogenase [ubiquinone] 1 beta subcomplex subunit 8
  genes: Thecc1EG016000t1
  NADH [inside] + 5 H+ [inside] + Ubiquinone-8 [inside] => NAD [inside] + 4 H+ [outside] + Ubiquinol-8 [inside]
NADH dehydrogenase [ubiquinone] 1 beta subcomplex subunit 9
  genes: Thecc1EG006779t1
  NADH [inside] + 5 H+ [inside] + Ubiquinone-8 [inside] => NAD [inside] + 4 H+ [outside] + Ubiquinol-8 [inside]
NADH dehydrogenase [ubiquinone] flavoprotein 1 (EC 1.6.5.3) (EC 1.6.99.3)
  genes: Thecc1EG010782t1
  NADH [inside] + 5 H+ [inside] + Ubiquinone-8 [inside] => NAD [inside] + 4 H+ [outside] + Ubiquinol-8 [inside]
NADH dehydrogenase [ubiquinone] flavoprotein 2 (EC 1.6.5.3) (EC 1.6.99.3)
  genes: Thecc1EG004216t1
  NADH [inside] + 5 H+ [inside] + Ubiquinone-8 [inside] => NAD [inside] + 4 H+ [outside] + Ubiquinol-8 [inside]
NADH dehydrogenase [ubiquinone] iron-sulfur protein 1 (EC 1.6.5.3) (EC 1.6.99.3)
  genes: Thecc1EG017833t1
  NADH [inside] + 5 H+ [inside] + Ubiquinone-8 [inside] => NAD [inside] + 4 H+ [outside] + Ubiquinol-8 [inside]
NADH dehydrogenase [ubiquinone] iron-sulfur protein 2 (EC 1.6.5.3) (EC 1.6.99.3)
  genes: Thecc1EG035823t1, Thecc1EG035835t1
  NADH [inside] + 5 H+ [inside] + Ubiquinone-8 [inside] => NAD [inside] + 4 H+ [outside] + Ubiquinol-8 [inside]
NADH dehydrogenase [ubiquinone] iron-sulfur protein 4
  genes: Thecc1EG034687t1, Thecc1EG000808t3
  NADH [inside] + 5 H+ [inside] + Ubiquinone-8 [inside] => NAD [inside] + 4 H+ [outside] + Ubiquinol-8 [inside]
NADH dehydrogenase [ubiquinone] iron-sulfur protein 5
  genes: Thecc1EG004651t1
  NADH [inside] + 5 H+ [inside] + Ubiquinone-8 [inside] => NAD [inside] + 4 H+ [outside] + Ubiquinol-8 [inside]
NADH dehydrogenase [ubiquinone] iron-sulfur protein 6
  genes: Thecc1EG025457t1
  NADH [inside] + 5 H+ [inside] + Ubiquinone-8 [inside] => NAD [inside] + 4 H+ [outside] + Ubiquinol-8 [inside]
NADH dehydrogenase [ubiquinone] iron-sulfur protein 7 (EC 1.6.5.3) (EC 1.6.99.3)
  genes: Thecc1EG037269t1
  NADH [inside] + 5 H+ [inside] + Ubiquinone-8 [inside] => NAD [inside] + 4 H+ [outside] + Ubiquinol-8 [inside]
NADH dehydrogenase [ubiquinone] iron-sulfur protein 8 (EC 1.6.5.3) (EC 1.6.99.3)
  genes: Thecc1EG006890t1
  NADH [inside] + 5 H+ [inside] + Ubiquinone-8 [inside] => NAD [inside] + 4 H+ [outside] + Ubiquinol-8 [inside]
NAD synthetase (EC 6.3.1.5)
  genes: Thecc1EG016517t1
  ATP + NH3 + Deamido-NAD <=> NAD + PPi + AMP + H+
Nicotinamidase (EC 3.5.1.19) of PncA family, nonfunctional
  genes: Thecc1EG028818t1
  H2O + Nicotinamide <=> NH3 + Niacin
Nicotinamidase (EC 3.5.1.19), plant/cyanobacterial family
  genes: Thecc1EG007722t1, Thecc1EG000981t1, Thecc1EG007366t2
  H2O + Nicotinamide <=> NH3 + Niacin
Nicotinate-nucleotide adenylyltransferase (EC 2.7.7.18), eukaryotic PNAT family
  genes: Thecc1EG030635t1
  ATP + H+ + Nicotinate ribonucleotide <=> PPi + Deamido-NAD

Class: Cofactors

MetaCyc pathways covered: NAD/NADH phosphorylation and dephosphorylation; pyridine nucleotide cycling (plants); NAD de novo biosynthesis I (from aspartate)